A KEGG organism pathway
Organism: Acidithiobacillus ferrianus (Prokaryotes > Bacteria > other Pseudomonadota > Acidithiobacillus)
Genes are placed on KEGG's reference pathway by orthology. The organism may not use every step.
Only part of this genome's gene assignments is listed here.

## Reactions
Urea => CO2. Urea + H2O <=> CO2 + 2 Ammonia (R00131, EC 3.5.1.5). Catalysed by urease subunit alpha: ureC (GL267_006610), ureC (GL267_014600); urease subunit gamma: ureA (GL267_014610); urease subunit gamma/beta: ureB (GL267_006615).
Urea-1-carboxylate => CO2. Urea-1-carboxylate + H2O <=> 2 CO2 + 2 Ammonia (R00005, EC 3.5.1.54). Catalysed by allophanate hydrolase: atzF (GL267_014140).
Urea => HCO3-. Urea + 2 H2O <=> HCO3- + 2 Ammonia (R13420, EC 3.5.1.5). Catalysed by urease subunit alpha: ureC; urease subunit gamma: ureA; urease subunit gamma/beta: ureB.

This pathway is Atrazine degradation - Acidithiobacillus ferrianus.
KEGG pathway afh00791
Class: Metabolism > Xenobiotics biodegradation and metabolism
